A KEGG organism pathway
Organism: Skermania pinensis (Prokaryotes > Bacteria > Actinomycetota > Skermania)
Projected from a reference pathway through KEGG orthologs, so not all of it need apply to this organism.

## Reaction sequence 1
(1) 3-Phospho-D-glycerate => 3-Phosphonooxypyruvate. 3-Phospho-D-glycerate + NAD+ <=> 3-Phosphonooxypyruvate + NADH + H+ (R01513, EC 1.1.1.95). Catalysed by D-3-phosphoglycerate dehydrogenase / 2-oxoglutarate reductase: serA (KV203_12445).
(2) 3-Phosphonooxypyruvate => O-Phospho-L-serine. O-Phospho-L-serine + 2-Oxoglutarate <=> 3-Phosphonooxypyruvate + L-Glutamate (R04173, EC 2.6.1.52). Catalysed by phosphoserine aminotransferase: serC (KV203_16260).
(3) O-Phospho-L-serine => L-Serine. O-Phospho-L-serine + H2O <=> L-Serine + Orthophosphate (R00582, EC 3.1.3.3). Catalysed by phosphoserine phosphatase: serB (KV203_12670).

## Reaction sequence 2 (genes listed for only part of it)
(1) D-Ribulose 5-phosphate + Formaldehyde => D-arabino-Hex-3-ulose 6-phosphate. Reaction R05338. No gene is listed for this step.
(2) D-arabino-Hex-3-ulose 6-phosphate => D-Fructose 6-phosphate. Reaction R05339. No gene is listed for this step.
(3) D-Fructose 6-phosphate => D-Fructose 1,6-bisphosphate. ATP + D-Fructose 6-phosphate <=> ADP + D-Fructose 1,6-bisphosphate (R00756, EC 2.7.1.11). Catalysed by ATP-dependent phosphofructokinase / diphosphate-dependent phosphofructokinase: KV203_12495.
(4) D-Fructose 1,6-bisphosphate <=> D-Glyceraldehyde 3-phosphate. D-Fructose 1,6-bisphosphate <=> Glycerone phosphate + D-Glyceraldehyde 3-phosphate (R01068, EC 4.1.2.13). Catalysed by fructose-bisphosphate aldolase, class II: fbaA (KV203_17955).

## Further reactions
Glycine => L-Serine. 5,10-Methylenetetrahydrofolate + Glycine + H2O <=> Tetrahydrofolate + L-Serine (R00945, EC 2.1.2.1). Catalysed by glycine hydroxymethyltransferase: KV203_14015.
2-Phospho-D-glycerate <=> Phosphoenolpyruvate. 2-Phospho-D-glycerate <=> Phosphoenolpyruvate + H2O (R00658, EC 4.2.1.11). Catalysed by enolase 1/2/3: eno (KV203_14310).
Phosphoenolpyruvate => Oxaloacetate. Orthophosphate + Oxaloacetate <=> H2O + Phosphoenolpyruvate + CO2 (R00345, EC 4.1.1.31). Catalysed by phosphoenolpyruvate carboxylase: ppc (KV203_10430).
Acetate <=> Acetyl phosphate. ATP + Acetate <=> ADP + Acetyl phosphate (R00315, EC 2.7.2.1). Catalysed by acetate kinase: KV203_02080.
Acetyl phosphate <=> Acetyl-CoA. Acetyl-CoA + Orthophosphate <=> CoA + Acetyl phosphate (R00230, EC 2.3.1.8). Catalysed by phosphate acetyltransferase: pta (KV203_02075).
Acetate <=> Acetyl-CoA. ATP + Acetate + CoA <=> AMP + Diphosphate + Acetyl-CoA (R00235, EC 6.2.1.1). Catalysed by acetyl-CoA synthetase: KV203_05315, acs (KV203_06310), KV203_11970.
5-Amino-6-(1-D-ribitylamino)uracil => 5-Amino-5-(4-hydroxybenzyl)-6-(D-ribitylimino)-5,6-dihydrouracil. 5-Amino-6-(1-D-ribitylamino)uracil + L-Tyrosine + S-Adenosyl-L-methionine <=> 5-Amino-5-(4-hydroxybenzyl)-6-(D-ribitylimino)-5,6-dihydrouracil + Iminoglycine + L-Methionine + 5'-Deoxyadenosine (R12161, EC 2.5.1.147). Catalysed by FO synthase: KV203_14900.
5-Amino-5-(4-hydroxybenzyl)-6-(D-ribitylimino)-5,6-dihydrouracil => 7,8-Didemethyl-8-hydroxy-5-deazariboflavin. 5-Amino-5-(4-hydroxybenzyl)-6-(D-ribitylimino)-5,6-dihydrouracil + S-Adenosyl-L-methionine <=> 7,8-Didemethyl-8-hydroxy-5-deazariboflavin + Ammonia + L-Methionine + 5'-Deoxyadenosine (R12162, EC 4.3.1.32). Catalysed by FO synthase: KV203_14900.
(2S)-2-Phospholactate => (2S)-Lactyl-2-diphospho-5'-guanosine. (2S)-2-Phospholactate + GTP <=> (2S)-Lactyl-2-diphospho-5'-guanosine + Diphosphate (R09397, EC 2.7.7.68). Catalysed by 2-phospho-L-lactate/phosphoenolpyruvate guanylyltransferase: cofC (KV203_12370).
Coenzyme F420-0 => Coenzyme F420-1. Coenzyme F420-0 + GTP + L-Glutamate <=> Coenzyme F420-1 + GDP + Orthophosphate (R09399, EC 6.3.2.31). Catalysed by dehydro coenzyme F420 reductase / coenzyme F420-0:L-glutamate ligase / coenzyme F420-1:gamma-L-glutamate ligase: KV203_15570.
Coenzyme F420-1 => Coenzyme F420. Coenzyme F420-1 + GTP + L-Glutamate <=> Coenzyme F420 + GDP + Orthophosphate (R09400, EC 6.3.2.34). Catalysed by dehydro coenzyme F420 reductase / coenzyme F420-0:L-glutamate ligase / coenzyme F420-1:gamma-L-glutamate ligase: KV203_15570.
D-Fructose 1,6-bisphosphate => D-Fructose 6-phosphate. D-Fructose 1,6-bisphosphate + H2O <=> D-Fructose 6-phosphate + Orthophosphate (R00762, EC 3.1.3.11). Catalysed by fructose-1,6-bisphosphatase I / sedoheptulose-1,7-bisphosphatase: KV203_09985; fructose-1,6-bisphosphatase II: glpX (KV203_04535).
L-Serine => 5,10-Methylenetetrahydromethanopterin. L-Serine + 5,6,7,8-Tetrahydromethanopterin <=> 5,10-Methylenetetrahydromethanopterin + Glycine + H2O (R09099, EC 2.1.2.1). Catalysed by glycine hydroxymethyltransferase: KV203_14015.
2-Phospho-D-glycerate <=> 3-Phospho-D-glycerate (R01518, EC 5.4.2.11). Catalysed by 2,3-bisphosphoglycerate-dependent phosphoglycerate mutase: KV203_02825.
Phosphoenolpyruvate => Enolpyruvoyl-2-diphospho-5'-guanosine. Phosphoenolpyruvate + GTP <=> Enolpyruvoyl-2-diphospho-5'-guanosine + Diphosphate (R12646, EC 2.7.7.105). Catalysed by 2-phospho-L-lactate/phosphoenolpyruvate guanylyltransferase: cofC.
Dehydro coenzyme F420-0 => Coenzyme F420-0. Coenzyme F420-0 + FMN <=> Dehydro coenzyme F420-0 + Reduced FMN (R12720, EC 1.3.8.17). Catalysed by dehydro coenzyme F420 reductase / coenzyme F420-0:L-glutamate ligase / coenzyme F420-1:gamma-L-glutamate ligase: KV203_15570.
Formate => CO2. Formate + NAD+ <=> H+ + CO2 + NADH (R00519, EC 1.17.1.9). Catalysed by formate dehydrogenase: KV203_16810.
S-(Hydroxymethyl)glutathione => S-Formylglutathione. S-(Hydroxymethyl)glutathione + NAD+ <=> S-Formylglutathione + NADH + H+ (R06983, EC 1.1.1.284). Catalysed by S-(hydroxymethyl)glutathione dehydrogenase / alcohol dehydrogenase: KV203_06375.

This pathway is Methane metabolism - Skermania pinensis.
KEGG pathway spin00680
Class: Metabolism > Energy metabolism

## Modules complete in this genome
Serine biosynthesis, glycerate-3P => serine (M00020)
